# Viral life cycle - HIV-1 - Halorhabdus sp. BNX81
KEGG pathway habn03250
Organism: Halorhabdus sp. BNX81 (Prokaryotes > Archaea > Methanobacteriota > Halorhabdus)
Projected from a reference pathway through KEGG orthologs, so not all of it need apply to this organism.
Class: Genetic Information Processing > Information processing in viruses

[Genes]
  ppiB (HBNXHr_2624): Peptidyl-prolyl cis-trans isomerase [K03767; EC 5.2.1.8]
  rpoE2 (HBNXHr_2368): transcription elongation factor SPT4 [K15171]
  nusG (HBNXHr_0710): transcription elongation factor SPT5 [K15172]
